A pathway in Bos taurus.

Interactions (the order is not curated; it follows the arrows of the diagram):
1. Graphene oxide stimulates TLR4
2. TLR4 leads to (TRAF6, MYD88)
3. TLR4 leads to TRIF
4. (TRAF6, MYD88) leads to [autophagy]
5. (TRAF6, MYD88) leads to NFKB1
6. NFKB1 leads to TNF [nucleus]
7. NFKB1 leads to IFNG [nucleus]
8. TRIF leads to [autophagy]
9. Graphene oxide stimulates TLR9
10. TLR9 leads to (TRAF6, MYD88)

Also drawn, without a connecting line: BECN1; MAP1LC3A; IRF3; IF1DA6 [nucleus]

Genes and proteins (11): IF1DA6, IFNG, TNF, NFKB1, TRAF6, MYD88, TLR4, IRF3, TLR9, BECN1, MAP1LC3A

Metabolites: Graphene oxide (Wikidata Q95981922)

This is the pathway: Induction of autophagy and toll-like receptor signaling by graphene oxide
Bos taurus pathway, WikiPathways WP5336
This pathway was inferred from Homo sapiens pathway WP5336.gpml (WP5336_r142096) with a 95.0% conversion rate.
Classified as: cytokine mediated signaling pathway; classic metabolic pathway

Graphene oxide has been found in the RAW264.7 to trigger a cytokine response and resulting autophagy. It was found to be mediated by  activation of TLR4 and TLR9, signalling MyD88, TRAF6, and NF-κB, resulting in cytokine expression. However, TLR signaling did not cause IFN-β expression nor IRF3 activation. The process also shows activation of Beclin 1 and LC3.

Linked pathways: autophagy
Notes on components:
- Graphene oxide: graphene oxide
- IFNG: ID annotation derived from the label.
- TNF: ID annotation derived from the label.
- NFKB1: ID annotation derived from the label.
- MAP1LC3A: Guess based on Wikipedia, which mentions this LC3 in the context of autophagy.
References:
- Chen GY et al. (2012) Simultaneous induction of autophagy and toll-like receptor signaling pathways by graphene oxide. Biomaterials. PMID 22704844